AUNIP
Organism: Homo sapiens
Evidence: text mining, prediction, high-throughput screens or automatic expansion of pathway diagrams; not curated as such by hand
Identifier: Q9H7T9
Protein name: Aurora kinase A- and ninein-interacting protein

Text-mined or predicted regulation:
E2F4 (Transcription factor E2F4) regulates transcription of AUNIP [ENCODE-proximal, PAZAR, DoRothEA confidence D; PMID 21247883]
Transcription factors without a cited paper, each regulates transcription of AUNIP: CTCF, STAT1 [PAZAR, DoRothEA confidence D]; EGR1 [JASPAR, PAZAR, DoRothEA confidence C]; TFAP2C [ENCODE-proximal, PAZAR, DoRothEA confidence D]